# ZNF292
Organism: Homo sapiens

Predicted complexes listed under this subunit:
1. ZNF292, SLAMF1 [hu.MAP3]
2. ZNF292, SLAMF1, GK2 [hu.MAP]